Organism: Chlorocebus sabaeus. Proteins placed by automatic annotation (unreviewed entries).

Member: tRNA(Phe) 7-[(3-amino-3-carboxypropyl)-4-demethylwyosine(37)-N(4)]-methyltransferase (EC 2.1.1.282). Genes: ENSCSAG00000001387.1 (A0A0D9S6Z2)
  4-demethyl-7-[(3S)-3-amino-3-carboxypropyl]wyosine(37) in tRNA(Phe) + S-adenosyl-L-methionine = 7-[(3S)-3-amino-3-carboxypropyl]wyosine(37) in tRNA(Phe) + S-adenosyl-L-homocysteine + H(+) [RHEA:36635]
Member: tRNA(Phe) [7-(3-amino-3-carboxypropyl)wyosine(37)-O]-methyltransferase (EC 2.1.1.290); tRNA(Phe) {7-[3-amino-3-(methoxycarbonyl)propyl]wyosine(37)-N}-methoxycarbonyltransferase (EC 2.3.1.231). Genes: ENSCSAG00000019749.1 (A0A0D9SEF5)
  7-[(3S)-3-amino-3-carboxypropyl]wyosine(37) in tRNA(Phe) + S-adenosyl-L-methionine = 7-[(3S)-(3-amino-3-methoxycarbonyl)propyl]wyosine(37) in tRNA(Phe) + S-adenosyl-L-homocysteine [RHEA:36903]
  7-[(3S)-(3-amino-3-methoxycarbonyl)propyl]wyosine(37) in tRNA(Phe) + S-adenosyl-L-methionine + CO2 = wybutosine(37) in tRNA(Phe) + S-adenosyl-L-homocysteine + 2 H(+) [RHEA:37119]

Pathway: wybutosine-tRNA(Phe) biosynthesis (trna modification) in Chlorocebus sabaeus.
